MapMan bin: Photosynthesis > photophosphorylation > photosystem I > LHC-I complex > component LHCa1
Species: Chara braunii
Database: MapMan bin assignment (PLAZA 5.0)
Identifier: 1.1.4.1.1
Parent bin: Photosynthesis > photophosphorylation > photosystem I > LHC-I complex

Genes assigned to this bin (1):
- CBR_g50349
